(R)-mevalonate biosynthesis in Pardalotus punctatus

Class: Metabolic intermediate biosynthesis. Proteins placed by automatic annotation (unreviewed entries).

Sub-pathway: (R)-mevalonate from acetyl-CoA
Step 2 of 3: hydroxymethylglutaryl-CoA synthase (EC 2.3.3.10). Genes: Hmgcs1 (PARPUN_R13820, A0A7L3HX08), Hmgcs2 (PARPUN_R12957, A0A7L3ITR1)
  acetoacetyl-CoA + acetyl-CoA + H2O = (3S)-3-hydroxy-3-methylglutaryl-CoA + CoA + H(+) [RHEA:10188]
Step 3 of 3: hydroxymethylglutaryl-CoA reductase (NADPH) (EC 1.1.1.34). Genes: Hmgcr (PARPUN_R02704, A0A7L3IL59)
  (R)-mevalonate + 2 NADP(+) + CoA = (3S)-3-hydroxy-3-methylglutaryl-CoA + 2 NADPH + 2 H(+) [RHEA:15989]
